One subsystem of AGORA2 Kocuria palustris CD07 3, a genome-scale metabolic model of Kocuria palustris CD07 3, version 2.01: 21 reactions and 14 genes.
Reactions are grouped by the subsystem they have in other AGORA2 strains.

- chorismate + L-glutamine -> 4-amino-4-deoxychorismate + L-glutamate in the cytoplasm. 4-amino-4-deoxychorismate synthase (EC 2.6.1.85), encoded by Kocuria_palustris_CD07_3__.RAST.CDS.2088 or Kocuria_palustris_CD07_3__.RAST.CDS.2088.
- 4-amino-4-deoxychorismate -> 4-Aminobenzoate + proton + Pyruvate in the cytoplasm. 4-aminobenzoate synthase (EC 4.1.3.38), encoded by Kocuria_palustris_CD07_3__.RAST.CDS.2452.
- 2-Amino-4-hydroxy-6-hydroxymethyl-7,8-dihydropteridine + 4-Aminobenzoate -> Dihydropteroate + Water in the cytoplasm. dihydropteroate synthase (EC 2.5.1.15), encoded by Kocuria_palustris_CD07_3__.RAST.CDS.2202.
- ATP + Dihydropteroate + L-glutamate -> ADP + 7,8-Dihydrofolate + proton + hydrogenphosphate in the cytoplasm. dihydrofolate synthase (EC 6.3.2.12), encoded by Kocuria_palustris_CD07_3__.RAST.CDS.501 and Kocuria_palustris_CD07_3__.RAST.CDS.501.
- 7,8-Dihydrofolate + Nicotinamide adenine dinucleotide phosphate <-> Folate + Nicotinamide adenine dinucleotide phosphate - reduced in the cytoplasm. dihydrofolate reductase (EC 1.5.1.3), encoded by Kocuria_palustris_CD07_3__.RAST.CDS.1879 or Kocuria_palustris_CD07_3__.RAST.CDS.1757.
- 7,8-Dihydrofolate + proton + Nicotinamide adenine dinucleotide phosphate - reduced <-> Nicotinamide adenine dinucleotide phosphate + 5,6,7,8-Tetrahydrofolate in the cytoplasm. Dihydrofolate Reductase (EC 1.5.1.3), encoded by Kocuria_palustris_CD07_3__.RAST.CDS.1757 or Kocuria_palustris_CD07_3__.RAST.CDS.1879.
- ATP + L-glutamate + 5,6,7,8-Tetrahydrofolate -> ADP + proton + hydrogenphosphate + Tetrahydrofolyl-[Glu](2) in the cytoplasm. TetrahydrofolateL-glutamate gamma-ligase (ADP-forming) (EC 6.3.2.17), encoded by Kocuria_palustris_CD07_3__.RAST.CDS.501 and Kocuria_palustris_CD07_3__.RAST.CDS.501.
- 2-Amino-4-hydroxy-6-hydroxymethyl-7,8-dihydropteridine diphosphate + 4-Aminobenzoate -> Dihydropteroate + Diphosphate in the cytoplasm. dihydropteroate synthase (EC 2.5.1.15), encoded by Kocuria_palustris_CD07_3__.RAST.CDS.2202.
- 10-Formyltetrahydrofolate + ATP + 4 L-glutamate -> 10-formyltetrahydrofolate-[Glu](5) + ADP + 3 Water + proton + hydrogenphosphate in the cytoplasm. Folylpolyglutamate Synthetase (10Fthf) (EC 6.3.2.17), encoded by Kocuria_palustris_CD07_3__.RAST.CDS.501 and Kocuria_palustris_CD07_3__.RAST.CDS.501.
- 7,8-dihydroneopterin 3-triphosphate(4-) + 3 Water -> Dihydroneopterin + 2 proton + 3 hydrogenphosphate in the cytoplasm. alkaline phosphatase (Dihydroneopterin) (EC 3.1.3.1), encoded by Kocuria_palustris_CD07_3__.RAST.CDS.1672.
- Dihydroneopterin -> 2-Amino-4-hydroxy-6-hydroxymethyl-7,8-dihydropteridine + glycolaldehyde in the cytoplasm. dihydroneopterin aldolase (EC 4.1.2.25), encoded by Kocuria_palustris_CD07_3__.RAST.CDS.2203.
- 2-Amino-4-hydroxy-6-hydroxymethyl-7,8-dihydropteridine + ATP -> 2-Amino-4-hydroxy-6-hydroxymethyl-7,8-dihydropteridine diphosphate + AMP + proton in the cytoplasm. 2-amino-4-hydroxy-6-hydroxymethyldihydropteridine diphosphokinase (EC 2.7.6.3), encoded by Kocuria_palustris_CD07_3__.RAST.CDS.2204.
- 5-formyltetrahydrofolate(2-) + ATP -> ADP + 5,10-Methenyltetrahydrofolate + hydrogenphosphate in the cytoplasm. 5-Formethyltetrahydrofolate Cyclo-Ligase (EC 6.3.3.2), encoded by Kocuria_palustris_CD07_3__.RAST.CDS.1649.
- Water + 5,10-Methenyltetrahydrofolate <-> 10-Formyltetrahydrofolate + proton in the cytoplasm. Methenyltetrahydrofolate Cyclohydrolase (EC 3.5.4.9), encoded by Kocuria_palustris_CD07_3__.RAST.CDS.1126 and Kocuria_palustris_CD07_3__.RAST.CDS.1126.
- 10-Formyltetrahydrofolate + Water -> Formate + proton + 5,6,7,8-Tetrahydrofolate in the cytoplasm. formyltetrahydrofolate deformylase (EC 3.5.1.10), encoded by Kocuria_palustris_CD07_3__.RAST.CDS.229 or Kocuria_palustris_CD07_3__.RAST.CDS.503.
- 5,10-Methylenetetrahydrofolate + Nicotinamide adenine dinucleotide phosphate <-> 5,10-Methenyltetrahydrofolate + Nicotinamide adenine dinucleotide phosphate - reduced in the cytoplasm. Methylenetetrahydrofolate Dehydrogenase (NADP) (EC 1.5.1.5), encoded by Kocuria_palustris_CD07_3__.RAST.CDS.1126 and Kocuria_palustris_CD07_3__.RAST.CDS.1126.
- GTP + Water -> Formamidopyrimidine nucleoside triphosphate in the cytoplasm. GTP 7, 8-8, 9-Dihydrolase (EC 3.5.4.16), encoded by Kocuria_palustris_CD07_3__.RAST.CDS.2201.
- Formamidopyrimidine nucleoside triphosphate + Water -> 2,5-Diaminopyrimidine nucleoside triphosphate + Formate + proton in the cytoplasm. Formamidopyrimidine Nucleoside Triphosphate 7, 8-8, 9-Dihydrolase (EC 3.5.4.16), encoded by Kocuria_palustris_CD07_3__.RAST.CDS.2201.
- 2,5-Diaminopyrimidine nucleoside triphosphate -> 2,5-Diamino-6-(5-triphosphoryl-3,4-trihydroxy-2-oxopentyl)- amino-4-oxopyrimidine in the cytoplasm. GTP 7, 8-8, 9-Dihydrolase (EC 3.5.4.16), encoded by Kocuria_palustris_CD07_3__.RAST.CDS.2201.
- 7,8-dihydroneopterin 3-triphosphate(4-) + Water -> 2,5-Diamino-6-(5-triphosphoryl-3,4-trihydroxy-2-oxopentyl)- amino-4-oxopyrimidine in the cytoplasm. 2-Amino-4-Hydroxy-6- (Erythro-1, 2, 3-Trihydroxypropyl) Dihydropteridine Triphosphate 7, 8-8, 9-Dihydrolase (EC 3.5.4.16), encoded by Kocuria_palustris_CD07_3__.RAST.CDS.2201.
- 5-Methyltetrahydrofolate + Nicotinamide adenine dinucleotide <-> 2 proton + 5,10-Methylenetetrahydrofolate + Nicotinamide adenine dinucleotide - reduced in the cytoplasm. 5-Methyltetrahydrofolate:NAD+ Oxidoreductase / Ec:1.5.1.20, no gene assigned.

Genes: Kocuria_palustris_CD07_3__.RAST.CDS.2452, Kocuria_palustris_CD07_3__.RAST.CDS.2088, Kocuria_palustris_CD07_3__.RAST.CDS.1672, Kocuria_palustris_CD07_3__.RAST.CDS.1879, Kocuria_palustris_CD07_3__.RAST.CDS.1757, Kocuria_palustris_CD07_3__.RAST.CDS.501, Kocuria_palustris_CD07_3__.RAST.CDS.2203, Kocuria_palustris_CD07_3__.RAST.CDS.2202, Kocuria_palustris_CD07_3__.RAST.CDS.1649, Kocuria_palustris_CD07_3__.RAST.CDS.229, Kocuria_palustris_CD07_3__.RAST.CDS.503, Kocuria_palustris_CD07_3__.RAST.CDS.2204, Kocuria_palustris_CD07_3__.RAST.CDS.1126, Kocuria_palustris_CD07_3__.RAST.CDS.2201

Subsystem: Folate metabolism